1965230.3 (emmamglass/ProbioticsAndWomensHealth): Chloroalkane and chloroalkene degradation
Organism: Saezia sanguinis
6 reactions and 11 genes.
The model file names no subsystems; reactions are grouped by the subsystem or pathway that their identifiers have in BiGG, VMH, KEGG or MetaCyc, so a group may be only a fragment of its pathway.
The model names genes by KEGG entries, such as dku:Desku_2205. These are probably homologs, not this organism's own genes.

1. Reduced Ferredoxin:Acetylene Oxidoreductase (Atp-Hydrolysing), EC 1.18.6.1
   Ethyne + H2O + ATP + H+ + Reducedferredoxin <-> Ethylene + ADP + Phosphate + Oxidizedferredoxin  (cytosol)
   Genes: dku:Desku_2205

2. cis-1,3-Dichloropropene chlorohydrolase, EC 3.8.1.5
   cis-1,3-Dichloropropene + H2O <-> H+ + Cl- + cis-3-Chloro-2-propene-1-ol  (cytosol)
   Genes: dia:Dtpsy_1592

3. 1,2-Dichloroethane halidohydrolase, EC 3.8.1.5
   Dutch liquid + H2O <-> 2-Chloroethanol + H+ + Cl-  (cytosol)
   Genes: dia:Dtpsy_1592

4. trans-1,3-Dichloropropene chlorohydrolase, EC 3.8.1.5
   trans-1,3-Dichloropropene + H2O <-> trans-3-Chloro-2-propene-1-ol + H+ + Cl-  (cytosol)
   Genes: dia:Dtpsy_1592

5. 2-Chloroethanol:Cytochrome C Oxidoreductase, EC 1.1.2.8
   2-Chloroethanol + Pyrroloquinoline-quinone -> 2-Chloroethanal + PQQH2  (cytosol)
   Genes: mum:FCL38_01135

6. cis-3-Chloro-2-propene-1-ol:NAD+ oxidoreductase, EC 1.1.1.1
   cis-3-Chloro-2-propene-1-ol + NAD <-> cis-3-Chloroallyl aldehyde + NADH + H+  (cytosol)
   Genes: bxe:Bxe_C1266 or emo:DM558_14095 or mit:OCO_20830 or spav:Spa2297_33335 or cpi:Cpin_5047 or bpe:BP0777 or aau:AAur_1866 or svi:Svir_17940

Genes: bxe:Bxe_C1266, emo:DM558_14095, mit:OCO_20830, spav:Spa2297_33335, cpi:Cpin_5047, bpe:BP0777, aau:AAur_1866, svi:Svir_17940, dku:Desku_2205, mum:FCL38_01135, dia:Dtpsy_1592